D-glycero-D-manno-heptose 7-phosphate biosynthesis in Chroococcidiopsis thermalis PCC 7203

Class: Carbohydrate biosynthesis. Proteins placed by automatic annotation (unreviewed entries).

Sub-pathway: D-glycero-alpha-D-manno-heptose 7-phosphate and D-glycero-beta-D-manno-heptose 7-phosphate from sedoheptulose 7-phosphate
Step 1 of 1: D-sedoheptulose-7-phosphate isomerase (EC 5.3.1.28). Genes: gmhA (Chro_2194, K9TZ77)
  2 D-sedoheptulose 7-phosphate = D-glycero-alpha-D-manno-heptose 7-phosphate + D-glycero-beta-D-manno-heptose 7-phosphate [RHEA:27489]
